A KEGG organism pathway
Organism: Croceimicrobium hydrocarbonivorans (Prokaryotes > Bacteria > Bacteroidota > Croceimicrobium)
The steps and any description are KEGG's general ones. This genome's genes are matched to them by orthology.

## Reactions
3-Oxo-OPC8-CoA => OPC6-CoA. OPC6-CoA + Acetyl-CoA <=> CoA + 3-Oxo-OPC8-CoA (R07891, EC 2.3.1.16). Catalysed by acetyl-CoA acyltransferase: H4K34_12815.
3-Oxo-OPC6-CoA => OPC4-CoA. OPC4-CoA + Acetyl-CoA <=> CoA + 3-Oxo-OPC6-CoA (R07895, EC 2.3.1.16). Catalysed by acetyl-CoA acyltransferase: H4K34_12815.
3-Oxo-OPC4-CoA => (+)-7-Isojasmonic acid CoA. (+)-7-Isojasmonic acid CoA + Acetyl-CoA <=> CoA + 3-Oxo-OPC4-CoA (R07899, EC 2.3.1.16). Catalysed by acetyl-CoA acyltransferase: H4K34_12815.

The pathway described above: alpha-Linolenic acid metabolism - Croceimicrobium hydrocarbonivorans
KEGG pathway chyd00592
Class: Metabolism > Lipid metabolism
